Protein homeostasis > autophagy > phagophore expansion > membrane shuttling > ATG9-2-18 membrane-recruiting complex > component ATG18
Triticum dicoccoides, MapMan bin assignment (PLAZA 5.0)

Identifier: 19.3.3.5.1.3
Parent bin: Protein homeostasis > autophagy > phagophore expansion > membrane shuttling > ATG9-2-18 membrane-recruiting complex

Genes assigned to this bin (13):
LOC119365883, TRIDC3BG072040, TRIDC3BG053010, LOC119267108, LOC119343007, LOC119327990, TRIDC2BG016800, LOC119278876, TRIDC4BG034370, LOC119274941, TRIDC3AG046640, TRIDC4AG017410, TRIDC3AG064120
